Organism: Spinactinospora alkalitolerans. Proteins placed by automatic annotation (unreviewed entries).

Sub-pathway: cob(II)yrinate a,c-diamide from precorrin-2 (aerobic route)
Step 9 of 10: hydrogenobyrinic acid a,c-diamide synthase (glutamine-hydrolyzing) (EC 6.3.5.9). Genes: cobB (HDA32_001394, A0A852TW27)
  hydrogenobyrinate + 2 L-glutamine + 2 ATP + 2 H2O = hydrogenobyrinate a,c-diamide + 2 L-glutamate + 2 ADP + 2 phosphate + 2 H(+) [RHEA:12544]

Sub-pathway: cob(II)yrinate a,c-diamide from sirohydrochlorin (anaerobic route)
Step 6 of 10: cobalt-precorrin-5B (C(1))-methyltransferase (EC 2.1.1.195). Genes: cbiD (HDA32_001398, A0A852TQP5)
  Co-precorrin-5B + S-adenosyl-L-methionine = Co-precorrin-6A + S-adenosyl-L-homocysteine [RHEA:26285]

Sub-pathway: adenosylcobalamin from cob(II)yrinate a,c-diamide
Step 2 of 7: corrinoid adenosyltransferase (EC 2.5.1.17). Genes: HDA32_004568 (A0A852TZU4)
  2 cob(II)alamin + reduced [electron-transfer flavoprotein] + 2 ATP = 2 adenosylcob(III)alamin + 2 triphosphate + oxidized [electron-transfer flavoprotein] + 3 H(+) [RHEA:28671]
  2 cob(II)yrinate a,c diamide + reduced [electron-transfer flavoprotein] + 2 ATP = 2 adenosylcob(III)yrinate a,c-diamide + 2 triphosphate + oxidized [electron-transfer flavoprotein] + 3 H(+) [RHEA:11528]
Step 5 of 7: adenosylcobinamide-phosphate guanylyltransferase (EC 2.7.7.62); adenosylcobinamide kinase (EC 2.7.1.156). Genes: HDA32_003882 (A0A852U0A4)
  adenosylcob(III)inamide phosphate + GTP + H(+) = adenosylcob(III)inamide-GDP + diphosphate [RHEA:22712]
  adenosylcob(III)inamide + GTP = adenosylcob(III)inamide phosphate + GDP + H(+) [RHEA:15765]
  adenosylcob(III)inamide + ATP = adenosylcob(III)inamide phosphate + ADP + H(+) [RHEA:15769]
Step 7 of 7: adenosylcobinamide-GDP ribazoletransferase (EC 2.7.8.26). Genes: cobS (HDA32_003883, A0A852U196)
  alpha-ribazole + adenosylcob(III)inamide-GDP = adenosylcob(III)alamin + GMP + H(+) [RHEA:16049]
  alpha-ribazole 5'-phosphate + adenosylcob(III)inamide-GDP = adenosylcob(III)alamin 5'-phosphate + GMP + H(+) [RHEA:23560]

Not placed at a step:
Other members. Genes: cobQ (HDA32_001376, A0A852TPG6), HDA32_001396 (A0A852TPI3), cobD (HDA32_001375, A0A852TRT1), HDA32_001401 (A0A852TRT7), HDA32_001397 (A0A852TSM2), HDA32_001403 (A0A852TU44), HDA32_001400 (A0A852TWP7)

Pathway: adenosylcobalamin biosynthesis (cofactor biosynthesis) in Spinactinospora alkalitolerans.
